L-lysine degradation via saccharopine pathway in Dyella psychrodurans

Class: Amino-acid degradation. Proteins placed by automatic annotation (unreviewed entries).

Sub-pathway: glutaryl-CoA from L-lysine
Step 6 of 6: dihydrolipoyllysine-residue succinyltransferase (EC 2.3.1.61). Genes: DWU99_04355 (A0A370XDI1)
  N(6)-[(R)-dihydrolipoyl]-L-lysyl-[protein] + succinyl-CoA = N(6)-[(R)-S(8)-succinyldihydrolipoyl]-L-lysyl-[protein] + CoA [RHEA:15213]
